MapMan bin: Photosynthesis > photophosphorylation > photosystem II > assembly > protein-folding catalyst (FKBP20-2)
Species: Brassica rapa
Database: MapMan bin assignment (PLAZA 5.0)
Identifier: 1.1.1.3.26
Parent bin: Photosynthesis > photophosphorylation > photosystem II > assembly

Genes assigned to this bin (1):
- BraA04t15889Z
